Organism: Candidatus Chryseobacterium massiliense. Proteins placed by automatic annotation (unreviewed entries).

Other members. Genes: fahA (DRF68_17750, A0A3D9ALV6)

Pathway: L-phenylalanine degradation (amino-acid degradation) in Candidatus Chryseobacterium massiliense.
